Transition from vegetative to reproductive shoot apical meristem

Organism: Citrullus lanatus
Source: Plant Reactome R-CLA-8934257; GO: inflorescence development (GO:0010229)

Inferred computationally, by protein orthology, from the curated rice pathway; names of forms and residue numbers follow that pathway's proteins.

Parent pathway: Inflorescence development

Steps (the source gives no order):

Step 1. Expression of MADS14
Outputs: Homologues of MADS15
Location: nucleoplasm
Where:
  Homologues of MADS15 = any of Cla018545, Cla010813, Cla022036, Cla018544

Step 2. Expression of MADS15
Outputs: Homologues of MADS15
Location: nucleoplasm
Positive regulators: FAC (Hd3a:14-3-3:FD1) | FAC (RFT1:14-3-3:FD1)
Where:
  FAC (Hd3a:14-3-3:FD1) = complex of 2 Ghost homologue of Phosphorylated FD1, Hd3a:14-3-3 tetramer
  Hd3a:14-3-3 tetramer = complex of 2 Cla009504, 2 Cla022108
  FAC (RFT1:14-3-3:FD1) = complex of Hd3a:14-3-3 tetramer, 2 Ghost homologue of Phosphorylated FD1 at S192

Step 3. Translocation of Hd3a:14-3-3 tetramer
Reaction: Hd3a:GF14C heterotetramer [cytosol] => Hd3a:14-3-3 tetramer [nucleoplasm]
Where:
  Hd3a:GF14C heterotetramer = complex of 2 Cla022108, 2 Cla009504

Step 4. Translocation of RFT1:14-3-3 tetramer
Reaction: Hd3a:GF14C heterotetramer [cytosol] => Hd3a:14-3-3 tetramer [nucleoplasm]

Genes (6): Cla009504, Cla010813, Cla018544, Cla018545, Cla022036, Cla022108